Peptidoglycan recycling in Shewanella mangrovi

Class: Cell wall biogenesis. Proteins placed by automatic annotation (unreviewed entries).

Member: anhydro-N-acetylmuramic acid kinase (EC 2.7.1.170). Genes: anmK (HR45_07625, A0A094JGP7)
  1,6-anhydro-N-acetyl-beta-muramate + ATP + H2O = N-acetyl-D-muramate 6-phosphate + ADP + H(+) [RHEA:24952]
Member: UDP-N-acetylmuramate L-alanyl-gamma-D-glutamyl-meso-2,6-diaminoheptanedioate ligase (EC 6.3.2.45). Genes: mpl (HR45_10275, A0A094JDW8)
  UDP-N-acetyl-alpha-D-muramate + L-alanyl-gamma-D-glutamyl-meso-2,6-diaminopimelate + ATP = UDP-N-acetyl-alpha-D-muramoyl-L-alanyl-gamma-D-glutamyl-meso-2,6-diaminopimelate + ADP + phosphate + H(+) [RHEA:29563]
Other members. Genes: nagZ (HR45_18945, A0A094J7U2)
